Propanoate degradation in Streptomyces eurocidicus

Class: Organic acid metabolism. Proteins placed by automatic annotation (unreviewed entries).

Member: aconitate hydratase (EC 4.2.1.3). Genes: acnA (AF335_15585, A0A2N8NVY9)
  citrate = D-threo-isocitrate [RHEA:10336]
Member: methylisocitrate lyase (EC 4.1.3.30). Genes: AF335_20265 (A0A2N8NTL4)
  (2S,3R)-3-hydroxybutane-1,2,3-tricarboxylate = pyruvate + succinate [RHEA:16809]
Member: 3-isopropylmalate dehydratase (EC 4.2.1.33). Genes: leuC (AF335_29865, A0A2N8NNX0)
  (2R,3S)-3-isopropylmalate = (2S)-2-isopropylmalate [RHEA:32287]
